MapMan bin: RNA biosynthesis > RNA polymerase II-dependent transcription > transcription elongation > SPT4-SPT5 transcription elongation complex > component SPT4
Species: Beta vulgaris subsp. vulgaris
Database: MapMan bin assignment (MapMan store resource 534)
Identifier: 15.3.5.3.1
Parent bin: RNA biosynthesis > RNA polymerase II-dependent transcription > transcription elongation > SPT4-SPT5 transcription elongation complex

Genes assigned to this bin (1):
- bv9_202270_kwgu
